Organism: Helianthus annuus. Proteins placed by automatic annotation (unreviewed entries).

Member: phosphoribulokinase (EC 2.7.1.19). Genes: PRK (HannXRQ_Chr13g0404801, A0A251SSJ2), HannXRQ_Chr03g0082041 (A0A251V9X3), KPPR (HannXRQ_Chr02g0050031, A0A251VJD3)
  D-ribulose 5-phosphate + ATP = D-ribulose 1,5-bisphosphate + ADP + H(+) [RHEA:19365]

Pathway: Calvin cycle (carbohydrate biosynthesis) in Helianthus annuus.
